Organism: Candidatus Liberibacter americanus str. Sao Paulo. Proteins placed by automatic annotation (unreviewed entries).

Sub-pathway: glycine from L-serine
Step 1 of 1: glycine hydroxymethyltransferase (EC 2.1.2.1). Genes: glyA (lam_329, U6B3T3)
  (6R)-5,10-methylene-5,6,7,8-tetrahydrofolate + glycine + H2O = (6S)-5,6,7,8-tetrahydrofolate + L-serine [RHEA:15481]

Pathway: glycine biosynthesis (amino-acid biosynthesis) in Candidatus Liberibacter americanus str. Sao Paulo.
